Lysine metabolism in Centipeda periodontii DSM 2778
Subsystem of AGORA2 Centipeda periodontii DSM 2778, a genome-scale metabolic model of Centipeda periodontii DSM 2778, version 2.01. It holds 4 reactions and 4 genes.

reaction | equation | compartment | EC | gene rule | PMID
DAPE: diaminopimelate epimerase | LL-2,6-Diaminoheptanedioate ⇌ meso-2,6-Diaminoheptanedioate | cytosol | 5.1.1.7 | HMPREF9081_RS11435 | -
DAPDC: diaminopimelate decarboxylase | meso-2,6-Diaminoheptanedioate + H+ → CO2 + L-lysine | cytosol | 4.1.1.20 | HMPREF9081_RS00620 | -
LYSDC: lysine decarboxylase | H+ + L-lysine → 1,5-Diaminopentane + CO2 | cytosol | 4.1.1.18 | HMPREF9081_RS07575 or HMPREF9081_RS04005 | -
L2A6ODs: L-2-Amino-6-oxopimelate conversion to 2,3,4,5-Tetrahydrodipicolinate (spontaneous) | L-2-Amino-6-oxopimelate → H2O + H+ + 2,3,4,5-Tetrahydrodipicolinate | cytosol | - | - | -

Genes: HMPREF9081_RS00620, HMPREF9081_RS11435, HMPREF9081_RS07575, HMPREF9081_RS04005